# Protein biosynthesis > ribosome biogenesis > large ribosomal subunit (LSU) > LSU processome > pre-60S ribosomal subunit nuclear assembly > ARPF2-ARRS1 assembly complex > component ARPF2

Organism: Triticum dicoccoides
Source: MapMan bin assignment (PLAZA 5.0)

Genes assigned to this bin (2):
- LOC119301570 (ribosome production factor 2 homolog)
- LOC119309436 (ribosome production factor 2 homolog)

Identifier: 17.1.2.2.1.11.1
Parent bin: Protein biosynthesis > ribosome biogenesis > large ribosomal subunit (LSU) > LSU processome > pre-60S ribosomal subunit nuclear assembly > ARPF2-ARRS1 assembly complex
